Glyoxylate cycle in Cupriavidus metallidurans CH34

Class: Carbohydrate metabolism. Proteins placed by automatic annotation (unreviewed entries).

Sub-pathway: (S)-malate from isocitrate
Step 2 of 2: malate synthase (EC 2.3.3.9). Genes: aceB (Rmet_1390, Q1LNK3)
  glyoxylate + acetyl-CoA + H2O = (S)-malate + CoA + H(+) [RHEA:18181]
